EMBL GEMs Methylomicrobium agile ATCC 35068: Fatty Acid Degradation
Organism: Methylomicrobium agile ATCC 35068
3 reactions and 4 genes.
The model file names no subsystems; reactions are grouped by the subsystem or pathway that their identifiers have in BiGG, VMH, KEGG or MetaCyc, so a group may be only a fragment of its pathway.

1. Acyl-CoA dehydrogenase (butanoyl-CoA), EC 1.3.99.2
   Crotonoyl-CoA + H+ + NADH => Butanoyl-CoA + NAD+  (cytosol)
   Genes: WP_005374965.1 or WP_005374967.1

2. Acyl-CoA dehydrogenase (hexanoyl-CoA), EC 1.3.1.44
   H+ + Trans-Hex-2-enoyl-CoA + NADH => Hexanoyl-CoA (n-C6:0CoA) + NAD+  (cytosol)
   Genes: WP_005374967.1 or WP_084675423.1

3. Fatty acid  CoA ligase  tetradecanoate
   ATP + CoA + Tetradecanoate (n-C14:0) => AMP + Diphosphate + Tetradecanoyl-CoA (n-C14:0CoA)  (cytosol)
   Genes: WP_005372652.1